UMP biosynthesis via de novo pathway in Microlunatus parietis

Class: Pyrimidine metabolism. Proteins placed by automatic annotation (unreviewed entries).

Sub-pathway: (S)-dihydroorotate from bicarbonate
Step 1 of 3: carbamoyl-phosphate synthase (glutamine-hydrolyzing) (EC 6.3.5.5); glutaminase (EC 3.5.1.2). Genes: carA (BKA15_000395, A0A7Y9I2Z6)
  hydrogencarbonate + L-glutamine + 2 ATP + H2O = carbamoyl phosphate + L-glutamate + 2 ADP + phosphate + 2 H(+) [RHEA:18633]
  L-glutamine + H2O = L-glutamate + NH4(+) [RHEA:15889]
Step 1 of 3: carbamoyl-phosphate synthase (glutamine-hydrolyzing) (EC 6.3.5.5); carbamoyl-phosphate synthase (ammonia) (EC 6.3.4.16). Genes: carB (BKA15_000394, A0A7Y9I2J5)
  hydrogencarbonate + L-glutamine + 2 ATP + H2O = carbamoyl phosphate + L-glutamate + 2 ADP + phosphate + 2 H(+) [RHEA:18633]
  hydrogencarbonate + NH4(+) + 2 ATP = carbamoyl phosphate + 2 ADP + phosphate + 2 H(+) [RHEA:18029]
Step 2 of 3: aspartate carbamoyltransferase (EC 2.1.3.2). Genes: pyrB (BKA15_001473, A0A7Y9I5L9)
  carbamoyl phosphate + L-aspartate = N-carbamoyl-L-aspartate + phosphate + H(+) [RHEA:20013]
Step 3 of 3: dihydroorotase (EC 3.5.2.3). Genes: pyrC (BKA15_001474, A0A7Y9I4J7)
  (S)-dihydroorotate + H2O = N-carbamoyl-L-aspartate + H(+) [RHEA:24296]

Sub-pathway: orotate from (S)-dihydroorotate (quinone route)
Step 1 of 1: dihydroorotate dehydrogenase (quinone) (EC 1.3.5.2). Genes: pyrD (BKA15_000393, A0A7Y9I349)
  (S)-dihydroorotate + a quinone = orotate + a quinol [RHEA:30187]

Sub-pathway: UMP from orotate
Step 1 of 2: orotate phosphoribosyltransferase (EC 2.4.2.10). Genes: pyrE (BKA15_004100, A0A7Y9IA32), pyrE (BKA15_002128, A0A7Y9L8I4)
  orotidine 5'-phosphate + diphosphate = orotate + 5-phospho-alpha-D-ribose 1-diphosphate [RHEA:10380]
Step 2 of 2: orotidine-5'-phosphate decarboxylase (EC 4.1.1.23). Genes: BKA15_000392 (A0A7Y9I2I8)
  orotidine 5'-phosphate + H(+) = UMP + CO2 [RHEA:11596]
